Pantothenate and CoA biosynthesis - Cuniculiplasma divulgatum
KEGG pathway cdiv00770
Organism: Cuniculiplasma divulgatum (Prokaryotes > Archaea > Thermoplasmatota > Cuniculiplasma)
Derived from the reference map by orthology, which does not show that the pathway is active here.
Class: Metabolism > Metabolism of cofactors and vitamins

Reactions
- D-4'-Phosphopantothenate => (R)-4'-Phosphopantothenoyl-L-cysteine. CTP + D-4'-Phosphopantothenate + L-Cysteine <=> CMP + Diphosphate + (R)-4'-Phosphopantothenoyl-L-cysteine (R04231, EC 6.3.2.5). Catalysed by phosphopantothenoylcysteine decarboxylase / phosphopantothenate---cysteine ligase: CPM_0522.
- (R)-4'-Phosphopantothenoyl-L-cysteine => Pantetheine 4'-phosphate. (R)-4'-Phosphopantothenoyl-L-cysteine <=> Pantetheine 4'-phosphate + CO2 (R03269, EC 4.1.1.36). Catalysed by phosphopantothenoylcysteine decarboxylase / phosphopantothenate---cysteine ligase: CPM_0522.
- Pantetheine 4'-phosphate <=> Dephospho-CoA. ATP + Pantetheine 4'-phosphate <=> Diphosphate + Dephospho-CoA (R03035, EC 2.7.7.3). Catalysed by pantetheine-phosphate adenylyltransferase: CPM_0503.
- Dephospho-CoA => CoA. GTP + Dephospho-CoA <=> GDP + CoA (R12608, EC 2.7.1.237). Catalysed by GTP-dependent dephospho-CoA kinase: CPM_1268.
- L-Valine <=> 3-Methyl-2-oxobutanoic acid. L-Valine + 2-Oxoglutarate <=> 3-Methyl-2-oxobutanoic acid + L-Glutamate (R01214, EC 2.6.1.42). Catalysed by branched-chain amino acid aminotransferase: CPM_1869.
- Pantothenate => D-4'-Phosphopantothenate. ATP + Pantothenate <=> ADP + D-4'-Phosphopantothenate (R03018, EC 2.7.1.33). Catalysed by type I pantothenate kinase: CPM_1817.
- Pyruvate => (S)-2-Acetolactate. (S)-2-Acetolactate + CO2 <=> 2 Pyruvate (R00226, EC 2.2.1.6). Catalysed by acetolactate synthase I/II/III large subunit: CPM_0345.
- Pantetheine => Pantetheine 4'-phosphate. ATP + Pantetheine <=> ADP + Pantetheine 4'-phosphate (R02971, EC 2.7.1.33). Catalysed by type I pantothenate kinase: CPM_1817.
- N-((R)-Pantothenoyl)-L-cysteine => (R)-4'-Phosphopantothenoyl-L-cysteine. ATP + N-((R)-Pantothenoyl)-L-cysteine <=> ADP + (R)-4'-Phosphopantothenoyl-L-cysteine (R04391, EC 2.7.1.33). Catalysed by type I pantothenate kinase: CPM_1817.
